Organism: Mus musculus
Source: Rat Genome Database disease ontology annotations
Evidence codes: ISO sequence orthology

Genes annotated directly (19):
- Cat (catalase): ISO PMID:18987486
- Ptpn11 (protein tyrosine phosphatase, non-receptor type 11): ISO from ClinVar PMID:11992261
- Col7a1 (collagen, type VII, alpha 1): ISO from ClinVar PMID:25741868
- Trp53 (transformation related protein 53): ISO PMID:19065760
- Pecam1 (platelet/endothelial cell adhesion molecule 1): ISO PMID:21892527
- Ogg1 (8-oxoguanine DNA-glycosylase 1): susceptibility, ISO PMID:14716324
- Mmp9 (matrix metallopeptidase 9): disease progression, ISO PMID:19420332
- Kdr (kinase insert domain protein receptor): ISO PMID:15885787 | disease progression, ISO PMID:23376569
- Eln (elastin): ISO PMID:11021831
- Mir122 (microRNA 122): ISO PMID:27415790
- Efnb1 (ephrin B1): ISO from ClinVar
- Mmp2 (matrix metallopeptidase 2): disease progression, ISO PMID:19420332
- Vegfc (vascular endothelial growth factor C): ISO PMID:22801834
- Gstm1 (glutathione S-transferase, mu 1): onset, ISO PMID:15273656
- Ifna2 (interferon alpha 2): ISO from CTD PMID:16723453
- Vegfa (vascular endothelial growth factor A): ISO PMID:15885787
- Bcl2l2 (BCL2-like 2): ISO PMID:27415790
- Fgf2 (fibroblast growth factor 2): ISO PMID:20198298
- Braf (B-Raf proto-oncogene, serine/threonine kinase): ISO from ClinVar PMID:17551924

Further genes annotated to more specific terms (3):
Kmt2d, Asxl1, Kmt2a

Disease: pterygium
A corneal disease that is characterized by a triangular tissue growth located in cornea of the eye that is the result of collagen degeneration and fibrovascular proliferation.
Identifier: DOID:0002116
Synonyms: pterygiums; surfer's eye
Parent terms: is a corneal disease
Child terms with annotated genes: Rubinstein Taybi like Syndrome (3)
